Pathway: Butanoate metabolism - Fusobacterium canifelinum
KEGG pathway fci00650
Organism: Fusobacterium canifelinum (Prokaryotes > Bacteria > Fusobacteriota > Fusobacterium)
The steps and any description are KEGG's general ones. This genome's genes are matched to them by orthology.
Class: Metabolism > Carbohydrate metabolism

Ketone body biosynthesis, acetyl-CoA => acetoacetate/3-hydroxybutyrate/acetone (module M00088, partly present):
Step 1: Acetyl-CoA <=> Acetoacetyl-CoA. 2 Acetyl-CoA <=> CoA + Acetoacetyl-CoA (R00238, EC 2.3.1.9). Catalysed by acetyl-CoA C-acetyltransferase: I6I83_09265.
Step 2: Acetoacetyl-CoA + Acetyl-CoA => (S)-3-Hydroxy-3-methylglutaryl-CoA. Reaction R01978. No gene is listed for this step.
Step 3: (S)-3-Hydroxy-3-methylglutaryl-CoA => Acetoacetate + Acetyl-CoA. (S)-3-Hydroxy-3-methylglutaryl-CoA <=> Acetyl-CoA + Acetoacetate (R01360, EC 4.1.3.4). Catalysed by hydroxymethylglutaryl-CoA lyase: I6I83_03380.
Step 4: Acetoacetate <=> (R)-3-Hydroxybutanoate. (R)-3-Hydroxybutanoate + NAD+ <=> Acetoacetate + NADH + H+ (R01361, EC 1.1.1.30). Catalysed by 3-hydroxybutyrate dehydrogenase: I6I83_09175.
Step 5: From the product of step 3: Acetoacetate => Acetone. Reaction R01366. No gene is listed for this step.

Further reactions:
* Acetoacetyl-CoA <=> Acetoacetate. Acetoacetyl-CoA + Acetate <=> Acetoacetate + Acetyl-CoA (R01359, EC 2.8.3.8). Catalysed by acetate CoA/acetoacetate CoA-transferase alpha subunit: I6I83_03065, I6I83_04185; acetate CoA/acetoacetate CoA-transferase beta subunit: I6I83_03070, I6I83_04190.
* Pyruvate => Acetyl-CoA. Acetyl-CoA + Formate <=> CoA + Pyruvate (R00212, EC 2.3.1.54). Catalysed by formate C-acetyltransferase: pflB (I6I83_04135).
* Pyruvate => (S)-2-Acetolactate. (S)-2-Acetolactate + CO2 <=> 2 Pyruvate (R00226, EC 2.2.1.6). Catalysed by acetolactate synthase I/II/III large subunit: ilvB (I6I83_01260), I6I83_03350; acetolactate synthase I/III small subunit: ilvN (I6I83_01255).
* Pyruvate => Acetyl-CoA. 2 Reduced ferredoxin + Acetyl-CoA + CO2 + 2 H+ <=> 2 Oxidized ferredoxin + Pyruvate + CoA (R01196, EC 1.2.7.1). Catalysed by pyruvate-ferredoxin/flavodoxin oxidoreductase: nifJ (I6I83_05680), nifJ (I6I83_10160).
* Butanal => Butanoyl-CoA. Butanal + CoA + NAD+ <=> Butanoyl-CoA + NADH + H+ (R01172, EC 1.2.1.10). Catalysed by acetaldehyde dehydrogenase (acetylating): I6I83_01585.
* Butanoyl-CoA => Crotonoyl-CoA. Butanoyl-CoA + FAD <=> FADH2 + Crotonoyl-CoA (R01175, EC 1.3.8.1). Catalysed by butyryl-CoA dehydrogenase: I6I83_07700.
* Butanoyl-CoA <=> Butanoic acid. Butanoyl-CoA + Acetate <=> Butanoic acid + Acetyl-CoA (R01179, EC 2.8.3.8). Catalysed by acetate CoA/acetoacetate CoA-transferase alpha subunit: I6I83_03065, I6I83_04185; acetate CoA/acetoacetate CoA-transferase beta subunit: I6I83_03070, I6I83_04190.
* Crotonoyl-CoA <=> (S)-3-Hydroxybutanoyl-CoA. (S)-3-Hydroxybutanoyl-CoA <=> Crotonoyl-CoA + H2O (R03026, EC 4.2.1.150). Catalysed by short-chain-enoyl-CoA hydratase: I6I83_06480.
* (S)-3-Hydroxybutanoyl-CoA <=> Acetoacetyl-CoA. (S)-3-Hydroxybutanoyl-CoA + NADP+ <=> Acetoacetyl-CoA + NADPH + H+ (R01976, EC 1.1.1.157). Catalysed by 3-hydroxybutyryl-CoA dehydrogenase: I6I83_06485.
* (R)-3-Hydroxybutanoyl-CoA <=> Crotonoyl-CoA. (R)-3-Hydroxybutanoyl-CoA <=> Crotonoyl-CoA + H2O (R03027, EC 4.2.1.55). Catalysed by 3-hydroxybutyryl-CoA dehydratase: I6I83_09190.
* Vinylacetyl-CoA <=> Crotonoyl-CoA (R03031, EC 5.3.3.3). Catalysed by 4-hydroxybutyryl-CoA dehydratase / vinylacetyl-CoA-Delta-isomerase: I6I83_08420.
* 2-Hydroxyglutarate <=> 2-Hydroxyglutaryl-CoA. Acetyl-CoA + 2-Hydroxyglutarate <=> Acetate + 2-Hydroxyglutaryl-CoA (R04000, EC 2.8.3.12). Catalysed by glutaconate CoA-transferase, subunit A: I6I83_03770; glutaconate CoA-transferase, subunit B: I6I83_03775.
* Glutaconyl-1-CoA => Crotonoyl-CoA. Glutaconyl-1-CoA <=> Crotonoyl-CoA + CO2 (R03028, EC 7.2.4.5). Catalysed by glutaconyl-CoA decarboxylase subunit alpha: I6I83_03780; carboxybiotin decarboxylase: I6I83_03765; glutaconyl-CoA/methylmalonyl-CoA decarboxylase subunit gamma: I6I83_03760; glutaconyl-CoA/methylmalonyl-CoA decarboxylase subunit delta: I6I83_03755.
* 4-Hydroxybutanoic acid <=> 4-Hydroxybutyryl-CoA. 4-Hydroxybutanoic acid + Acetyl-CoA <=> 4-Hydroxybutyryl-CoA + Acetate (R05336, EC 2.8.3.-). Catalysed by 4-hydroxybutyrate CoA-transferase: I6I83_08410, I6I83_08680.
* 4-Hydroxybutyryl-CoA <=> Crotonoyl-CoA. 4-Hydroxybutyryl-CoA <=> Crotonoyl-CoA + H2O (R10782, EC 4.2.1.120). Catalysed by 4-hydroxybutyryl-CoA dehydratase / vinylacetyl-CoA-Delta-isomerase: I6I83_08420.
